Glycolate biosynthesis in Pseudoxanthomonas taiwanensis J19

Class: Organic acid metabolism. Proteins placed by automatic annotation (unreviewed entries).

Sub-pathway: glycolate from 2-phosphoglycolate
Step 1 of 1: phosphoglycolate phosphatase (EC 3.1.3.18). Genes: L613_007000000020 (A0A562D3T0)
  2-phosphoglycolate + H2O = glycolate + phosphate [RHEA:14369]
